Pathway: Nitrogen metabolism - Aeromonas oralensis
KEGG pathway aoj00910
Organism: Aeromonas oralensis (Prokaryotes > Bacteria > other Gammaproteobacteria > Aeromonas)
Genes are placed on KEGG's reference pathway by orthology. The organism may not use every step.
Only part of this genome's gene assignments is listed here.
Class: Metabolism > Energy metabolism

The biological process of the nitrogen cycle is a complex interplay among different microorganisms catalyzing different reactions, where nitrogen is found in various oxidation states ranging from +5 in nitrate to -3 in ammonia. The core nitrogen cycle involves four reduction pathways and two oxidation pathways. Nitrogen fixation is the process of reducing atmospheric molecular nitrogen to ammonia, a biologically useful reduced form incorporated into amino acids and other vital compounds. The ability of fixing atmospheric nitrogen by the nitrogenase enzyme complex is present in restricted prokaryotes (diazotrophs). The other reduction pathways are assimilatory nitrate reduction and dissimilatory nitrate reduction both for conversion to ammonia, and denitrification. Denitrification is a respiration in which nitrate or nitrite is reduced as a terminal electron acceptor under low oxygen or anoxic conditions, producing gaseous nitrogen compounds (N2, NO and N2O) to the atmosphere. The two oxidation pathways are nitrification and anaerobic ammonium oxidation (anammox). Nitrification is the oxidation of ammonia (NH3) with oxygen into nitrite followed by the oxidation of nitrite into nitrate. The first step is performed by ammonia-oxidizing microorganisms (e.g., Nitrosomonas and Nitrosococcus) and the second step by nitrite-oxidizing microorganisms (e.g., Nitrobacter). Anammox is a biochemical process of oxidizing ammonium (NH4+) into dinitrogen gas (N2) using nitrite as an electron acceptor. It occurs in the anammoxosome, a membrane bound compartment inside the cytoplasm, of anammox bacteria (e.g., Planctomycetes).

Reactions
- Nitrite => Ammonia. Ammonia + 3 NAD+ + 2 H2O <=> Nitrite + 3 NADH + 3 H+ (R00787, EC 1.7.1.15). Catalysed by nitrite reductase (NADH) small subunit: nirD (ACPDZI_21500).
- L-Glutamate <=> Ammonia. L-Glutamate + NADP+ + H2O <=> 2-Oxoglutarate + Ammonia + NADPH + H+ (R00248, EC 1.4.1.13, 1.4.1.4). Catalysed by glutamate dehydrogenase (NADP+): gdhA (ACPDZI_23370); glutamate synthase (NADPH) large chain: gltB (ACPDZI_13935).
- L-Glutamine => L-Glutamate. 2 L-Glutamate + NADP+ <=> L-Glutamine + 2-Oxoglutarate + NADPH + H+ (R00114, EC 1.4.1.13). Catalysed by glutamate synthase (NADPH) large chain: gltB.
- CO2 => HCO3-. HCO3- + H+ <=> CO2 + H2O (R10092, EC 4.2.1.1). Catalysed by carbonic anhydrase: ACPDZI_17495.
- Hydroxylamine => Ammonia. Ammonia + NAD+ + H2O <=> Hydroxylamine + NADH + H+ (R00143, EC 1.7.99.1). Catalysed by hydroxylamine reductase: hcp (ACPDZI_05280).
